D-alanine biosynthesis in Pandoraea iniqua

Class: Amino-acid biosynthesis. Proteins placed by automatic annotation (unreviewed entries).

Sub-pathway: D-alanine from L-alanine
Step 1 of 1: alanine racemase (EC 5.1.1.1). Genes: dadX (PIN31115_05187, A0A5E4X829)
  L-alanine = D-alanine [RHEA:20249]
